One subsystem of 16bestgem Nannochloropsis gaditana, a genome-scale metabolic model of Microchloropsis gaditana: 6 reactions and 3 genes.

1. 4-carboxymethylenebut-2-en-4-olide lactonohydrolase
   2,5-dichloro-trans-dienelactone + H2O -> 2,5-dichloromaleylacetate + H+  (cytosol)
   Genes: (Naga_100779g1) or (Naga_100032g26)

2. maleylacetate reductase
   2,5-dichloromaleylacetate + NAD(P)H + H+ -> 2,5-dichloro-3-oxoadipate + NAD(P)+  (cytosol)
   Genes: Naga_100021g28

3. RXN-18363
   2,5-dichloro-3-oxoadipate -> 5-chloromaleylacetate + chloride + H+  (cytosol)

4. maleylacetate reductase
   5-chloromaleylacetate + NAD(P)H + H+ -> 5-chloro-3-oxoadipate + NAD(P)+  (cytosol)
   Genes: Naga_100021g28

5. RXN-18362
   5-chloro-3-oxoadipate -> 2-maleylacetate + chloride + H+  (cytosol)

6. maleylacetate reductase
   2-maleylacetate + NAD(P)H + H+ -> 3-oxoadipate + NAD(P)+  (cytosol)
   Genes: Naga_100021g28

Subsystem: 3,4,6-trichlorocatechol degradation